Glutathione metabolism in Steroidobacter denitrificans

Class: Sulfur metabolism. Proteins placed by automatic annotation (unreviewed entries).

Member: glutathione gamma-glutamate hydrolase (EC 3.4.19.13); gamma-glutamyltransferase (EC 2.3.2.2). Genes: ACG33_13880 (A0A127FCP6)
  glutathione + H2O = L-cysteinylglycine + L-glutamate [RHEA:28807]
  an S-substituted glutathione + H2O = an S-substituted L-cysteinylglycine + L-glutamate [RHEA:59468]
  an N-terminal (5-L-glutamyl)-[peptide] + an alpha-amino acid = 5-L-glutamyl amino acid + an N-terminal L-alpha-aminoacyl-[peptide] [RHEA:23904]
